Glycine biosynthesis in Streptococcus phocae

Class: Amino-acid biosynthesis. Proteins placed by automatic annotation (unreviewed entries).

Sub-pathway: glycine from L-serine
Step 1 of 1: glycine hydroxymethyltransferase (EC 2.1.2.1). Genes: glyA (AKK44_00505, A0A0N8FXH4)
  (6R)-5,10-methylene-5,6,7,8-tetrahydrofolate + glycine + H2O = (6S)-5,6,7,8-tetrahydrofolate + L-serine [RHEA:15481]
